A KEGG organism pathway
Organism: Pempheris klunzingeri (Eukaryotes > Animals > Fishes > other Teleostei)
Projected from a reference pathway through KEGG orthologs, so not all of it need apply to this organism.
Only part of this genome's gene assignments is listed here.

Interactions and regulation (reference wiring, genes placed by orthology):
llgl1/llgl2 inhibits prkci.
prkci indirectly activates rassf2b/rassf4a.
rerea/rereb binds fat4.
mapk9 group (mapk9, mapk8a, mapk10, mapk8b) indirectly inhibits lats2/lats1.
lats2/lats1 inhibits yap1/139212945 [YAP1] by phosphorylation.
nf2a/nf2b activates sav1.
The complex of yap1/139212945 [YAP1] + tead1a group (tead1a, tead3a, tead1b, 139201774 [TEAD], 139207605 [TEAD]) induces expression of ccne1/ccne2/139215586 [CCNE], myca/139214396 [MYC] and wnt1.
wtip/limd1a/ajuba inhibits sav1 and lats2/lats1.
llgl1/llgl2 indirectly inhibits yap1/139212945 [YAP1].
The complex of tshz3a group (tshz3a, tshz1, tshz3b, 139204952 [TSHZ], 139209538 [TSHZ]) + yap1/139212945 [YAP1] induces expression of myca/139214396 [MYC].

Genes:
wnt1 (139209522): wingless-type MMTV integration site family, member 1 [K03209]
ppp2r1bb (139199864): serine/threonine-protein phosphatase 2A regulatory subunit A [K03456]
pard3ab (139213874): partitioning defective protein 3 [K04237]
139220860: partitioning defective protein 3 [K04237]
ppp2r2aa (139203452): serine/threonine-protein phosphatase 2A regulatory subunit B [K04354]
139206955: serine/threonine-protein phosphatase 2A regulatory subunit B [K04354]
ppp2r2ba (139206959): serine/threonine-protein phosphatase 2A regulatory subunit B [K04354]
139210776: serine/threonine-protein phosphatase 2A regulatory subunit B [K04354]
ppp2r2ab (139218809): serine/threonine-protein phosphatase 2A regulatory subunit B [K04354]
ppp2r2ca (139225696): serine/threonine-protein phosphatase 2A regulatory subunit B [K04354]
139214396: Myc proto-oncogene protein [K04377]
myca (139221354): Myc proto-oncogene protein [K04377]
139203560: serine/threonine-protein phosphatase 2A catalytic subunit [K04382; EC 3.1.3.16]
139206865: serine/threonine-protein phosphatase 2A catalytic subunit [K04382; EC 3.1.3.16]
ppp2cab (139212627): serine/threonine-protein phosphatase 2A catalytic subunit [K04382; EC 3.1.3.16]
mapk9 (139207696): mitogen-activated protein kinase 8/9/10 (c-Jun N-terminal kinase) [K04440; EC 2.7.11.24]
mapk8a (139211044): mitogen-activated protein kinase 8/9/10 (c-Jun N-terminal kinase) [K04440; EC 2.7.11.24]
mapk10 (139219048): mitogen-activated protein kinase 8/9/10 (c-Jun N-terminal kinase) [K04440; EC 2.7.11.24]
mapk8b (139220395): mitogen-activated protein kinase 8/9/10 (c-Jun N-terminal kinase) [K04440; EC 2.7.11.24]
smad1 (139198623): mothers against decapentaplegic homolog 1 [K04676]
rerea (139209248): arginine-glutamic acid dipeptide repeats protein [K05628]
rereb (139209698): arginine-glutamic acid dipeptide repeats protein [K05628]
prkci (139214009): atypical protein kinase C iota type [K06069; EC 2.7.11.13]
pals1a (139211727): MAGUK p55 subfamily member 5 [K06091]
pals1b (139217687): MAGUK p55 subfamily member 5 [K06091]
pard6a (139201910): partitioning defective protein 6 [K06093]
pard6b (139209891): partitioning defective protein 6 [K06093]
pard6gb (139215583): partitioning defective protein 6 [K06093]
llgl1 (139216805): lethal(2) giant larvae protein [K06094]
llgl2 (139219697): lethal(2) giant larvae protein [K06094]
ccne1 (139201465): G1/S-specific cyclin-E1 [K06626]
ccne2 (139205561): G1/S-specific cyclin-E1 [K06626]
139215586: G1/S-specific cyclin-E1 [K06626]
ywhae1 (139200388): 14-3-3 protein epsilon [K06630]
139212716: 14-3-3 protein epsilon [K06630]
lats2 (139208198): serine/threonine-protein kinase LATS1/2 [K08791; EC 2.7.11.1]
lats1 (139217977): serine/threonine-protein kinase LATS1/2 [K08791; EC 2.7.11.1]
tshz3a (139201953): teashirt [K09236]
139204952: teashirt [K09236]
139209538: teashirt [K09236]
tshz1 (139215390): teashirt [K09236]
tshz3b (139225651): teashirt [K09236]
tead1a (139201236): transcriptional enhancer factor [K09448]
139201774: transcriptional enhancer factor [K09448]
139207605: transcriptional enhancer factor [K09448]
tead3a (139209284): transcriptional enhancer factor [K09448]
tead1b (139211224): transcriptional enhancer factor [K09448]
rassf2b (139203451): Ras association domain-containing protein 2/4 [K09851]
rassf4a (139211201): Ras association domain-containing protein 2/4 [K09851]
tp63 (139202301): tumor protein p63 [K10149]
139213735: discs large homolog 1-like protein isoform X1 [K12076]
scrib (139221508): protein scribble [K16175]
fat4 (139206827): protocadherin Fat 4 [K16669]
zdhhc18a (139205188): palmitoyltransferase ZDHHC14/18 [K16675; EC 2.3.1.225]
139211800: palmitoyltransferase ZDHHC14/18 [K16675; EC 2.3.1.225]
139217604: palmitoyltransferase ZDHHC14/18 [K16675; EC 2.3.1.225]
lpp (139202797): lipoma-prefererred partner [K16676]
limd1b (139215038): lipoma-prefererred partner [K16676]
wtip (139203426): LIM domain-containing protein [K16682]
limd1a (139205825): LIM domain-containing protein [K16682]
ajuba (139222737): LIM domain-containing protein [K16682]
nf2a (139203741): merlin [K16684]
nf2b (139212780): merlin [K16684]
sav1 (139211759): scaffold protein salvador [K16686]
yap1 (139199888): transcriptional coactivator YAP1 [K16687]
139212945: transcriptional coactivator YAP1 [K16687]
dlg5a (139210703): discs large protein 5 [K24050]
139220030: discs large protein 5 [K24050]

Name of this pathway: Hippo signaling pathway - fly - Pempheris klunzingeri
KEGG pathway pklu04391
Class: Environmental Information Processing > Signal transduction
